Pentose phosphate pathway - Georgenia yuyongxinii
KEGG pathway gyu00030
Organism: Georgenia yuyongxinii (Prokaryotes > Bacteria > Actinomycetota > Georgenia)
Genes are placed on KEGG's reference pathway by orthology. The organism may not use every step.
Class: Metabolism > Carbohydrate metabolism

[Pentose phosphate pathway, non-oxidative phase, fructose-6P => ribose-5P (module M00007, complete in this genome)]
1) D-Fructose 6-phosphate + D-Glyceraldehyde 3-phosphate <=> D-Erythrose 4-phosphate + D-Xylulose 5-phosphate (R01067, EC 2.2.1.1). Catalysed by transketolase: FE374_07760, FE374_14285, tkt (FE374_16995).
2) D-Erythrose 4-phosphate + D-Fructose 6-phosphate <=> Sedoheptulose 7-phosphate + D-Glyceraldehyde 3-phosphate. Sedoheptulose 7-phosphate + D-Glyceraldehyde 3-phosphate <=> D-Erythrose 4-phosphate + D-Fructose 6-phosphate (R08575, EC 2.2.1.2). Catalysed by transaldolase: tal (FE374_07755).
3) Sedoheptulose 7-phosphate + D-Glyceraldehyde 3-phosphate <=> D-Ribose 5-phosphate + D-Xylulose 5-phosphate (R01641, EC 2.2.1.1). Catalysed by transketolase: FE374_07760, FE374_14285, tkt.
4) D-Xylulose 5-phosphate <=> D-Ribulose 5-phosphate. D-Ribulose 5-phosphate <=> D-Xylulose 5-phosphate (R01529, EC 5.1.3.1). Catalysed by ribulose-phosphate 3-epimerase: rpe (FE374_09885).
5) D-Ribulose 5-phosphate <=> D-Ribose 5-phosphate. D-Ribose 5-phosphate <=> D-Ribulose 5-phosphate (R01056, EC 5.3.1.6). Catalysed by ribose 5-phosphate isomerase B: FE374_05730.

[Pentose phosphate pathway (Pentose phosphate cycle) (module M00004, partly present)]
1) beta-D-Glucose 6-phosphate => D-Glucono-1,5-lactone 6-phosphate. beta-D-Glucose 6-phosphate + NADP+ <=> D-Glucono-1,5-lactone 6-phosphate + NADPH + H+ (R02736, EC 1.1.1.363, 1.1.1.49). Catalysed by glucose-6-phosphate 1-dehydrogenase: FE374_07745, FE374_10260, FE374_12880. Alternatively: beta-D-Glucose 6-phosphate + NAD+ <=> D-Glucono-1,5-lactone 6-phosphate + NADH + H+ (R10907, EC 1.1.1.363). Catalysed by glucose-6-phosphate 1-dehydrogenase: FE374_07745, FE374_10260, FE374_12880.
2) D-Glucono-1,5-lactone 6-phosphate => 6-Phospho-D-gluconate. Reaction R02035. No gene is listed for this step.
3) 6-Phospho-D-gluconate => D-Ribulose 5-phosphate. 6-Phospho-D-gluconate + NADP+ <=> D-Ribulose 5-phosphate + CO2 + NADPH + H+ (R01528, EC 1.1.1.44). Catalysed by 6-phosphogluconate dehydrogenase: gnd (FE374_00015), gndA (FE374_17130). Alternatively: 6-Phospho-D-gluconate + NAD+ <=> D-Ribulose 5-phosphate + CO2 + NADH + H+ (R10221, EC 1.1.1.343). Catalysed by 6-phosphogluconate dehydrogenase: gnd, gndA.
4) D-Ribulose 5-phosphate <=> D-Xylulose 5-phosphate. Reaction R01529 (rpe), as in step 4 of module M00007.
5) From the product of step 3: D-Ribulose 5-phosphate <=> D-Ribose 5-phosphate. Reaction R01056 (FE374_05730), as in step 5 of module M00007.
6) D-Ribose 5-phosphate + D-Xylulose 5-phosphate <=> Sedoheptulose 7-phosphate + D-Glyceraldehyde 3-phosphate. Reaction R01641 (FE374_07760, FE374_14285, tkt), as in step 3 of module M00007.
7) Sedoheptulose 7-phosphate + D-Glyceraldehyde 3-phosphate <=> D-Erythrose 4-phosphate + D-Fructose 6-phosphate. Reaction R08575 (tal), as in step 2 of module M00007.
8) D-Erythrose 4-phosphate + D-Xylulose 5-phosphate <=> D-Fructose 6-phosphate + D-Glyceraldehyde 3-phosphate. Reaction R01067 (FE374_07760, FE374_14285, tkt), as in step 1 of module M00007.
9) D-Fructose 6-phosphate <=> alpha-D-Glucose 6-phosphate. alpha-D-Glucose 6-phosphate <=> D-Fructose 6-phosphate (R13199, EC 5.3.1.9). Catalysed by glucose-6-phosphate isomerase: FE374_07750.
10) alpha-D-Glucose 6-phosphate <=> beta-D-Glucose 6-phosphate (R02739, EC 5.3.1.9). Catalysed by glucose-6-phosphate isomerase: FE374_07750.

[Formaldehyde assimilation, ribulose monophosphate pathway (module M00345, partly present)]
1) D-Ribulose 5-phosphate + Formaldehyde <=> D-arabino-Hex-3-ulose 6-phosphate. Reaction R05338. No gene is listed for this step.
2) D-arabino-Hex-3-ulose 6-phosphate <=> D-Fructose 6-phosphate. Reaction R05339. No gene is listed for this step.
3) D-Fructose 6-phosphate => D-Fructose 1,6-bisphosphate. ATP + D-Fructose 6-phosphate <=> ADP + D-Fructose 1,6-bisphosphate (R00756, EC 2.7.1.11). Catalysed by ATP-dependent phosphofructokinase / diphosphate-dependent phosphofructokinase: FE374_02295.
4) D-Fructose 1,6-bisphosphate <=> D-Glyceraldehyde 3-phosphate. D-Fructose 1,6-bisphosphate <=> Glycerone phosphate + D-Glyceraldehyde 3-phosphate (R01068, EC 4.1.2.13). Catalysed by fructose-bisphosphate aldolase, class II: fbaA (FE374_17235).

[Further reactions]
2-Dehydro-3-deoxy-6-phospho-D-gluconate <=> D-Glyceraldehyde 3-phosphate + Pyruvate (R05605, EC 4.1.2.14). Catalysed by 2-dehydro-3-deoxyphosphogluconate aldolase / (4S)-4-hydroxy-2-oxoglutarate aldolase: eda (FE374_01265).
D-Ribose 5-phosphate <=> 5-Phospho-alpha-D-ribose 1-diphosphate. ATP + D-Ribose 5-phosphate <=> AMP + 5-Phospho-alpha-D-ribose 1-diphosphate (R01049, EC 2.7.6.1). Catalysed by ribose-phosphate pyrophosphokinase: FE374_04050.
2-Dehydro-3-deoxy-D-gluconate => 2-Dehydro-3-deoxy-6-phospho-D-gluconate. ATP + 2-Dehydro-3-deoxy-D-gluconate <=> ADP + 2-Dehydro-3-deoxy-6-phospho-D-gluconate (R01541, EC 2.7.1.45). Catalysed by 2-dehydro-3-deoxygluconokinase: FE374_01260.
D-Xylulose 5-phosphate => D-Glyceraldehyde 3-phosphate. D-Xylulose 5-phosphate + Orthophosphate <=> Acetyl phosphate + D-Glyceraldehyde 3-phosphate + H2O (R01621, EC 4.1.2.9). Catalysed by xylulose-5-phosphate/fructose-6-phosphate phosphoketolase: FE374_15405.
D-Fructose 6-phosphate <=> D-Fructose 1,6-bisphosphate. Diphosphate + D-Fructose 6-phosphate <=> Orthophosphate + D-Fructose 1,6-bisphosphate (R00764, EC 2.7.1.90). Catalysed by diphosphate-dependent phosphofructokinase: FE374_08425; ATP-dependent phosphofructokinase / diphosphate-dependent phosphofructokinase: FE374_02295.
alpha-D-Glucose 6-phosphate <=> beta-D-Fructose 6-phosphate (R02740, EC 5.3.1.9). Catalysed by glucose-6-phosphate isomerase: FE374_07750.
D-Gluconic acid => 6-Phospho-D-gluconate. ATP + D-Gluconic acid <=> ADP + 6-Phospho-D-gluconate (R01737, EC 2.7.1.12). Catalysed by gluconokinase: FE374_01290, FE374_18145; gluconokinase: FE374_18620.
D-Ribose <=> D-Ribose 5-phosphate. ATP + D-Ribose <=> ADP + D-Ribose 5-phosphate (R01051, EC 2.7.1.15). Catalysed by ribokinase: rbsK (FE374_11720), FE374_15040.
alpha-D-Ribose 1-phosphate <=> D-Ribose 5-phosphate (R01057, EC 5.4.2.2). Catalysed by phosphoglucomutase: FE374_01325.
2-Deoxy-D-ribose 5-phosphate <=> D-Glyceraldehyde 3-phosphate. 2-Deoxy-D-ribose 5-phosphate <=> D-Glyceraldehyde 3-phosphate + Acetaldehyde (R01066, EC 4.1.2.4). Catalysed by deoxyribose-phosphate aldolase: deoC (FE374_04925), FE374_17840.
Deoxyribose <=> 2-Deoxy-D-ribose 5-phosphate. 2-Deoxy-D-ribose 5-phosphate + ADP <=> Deoxyribose + ATP (R02750, EC 2.7.1.15). Catalysed by ribokinase: rbsK, FE374_15040.
D-Glucose => D-Glucono-1,5-lactone. D-Glucose + Ubiquinone <=> D-Glucono-1,5-lactone + Ubiquinol (R06620, EC 1.1.5.2). Catalysed by quinoprotein glucose dehydrogenase: FE374_00755.

[Modules complete in this genome]
PRPP biosynthesis, ribose-5P => PRPP (M00005)
Pentose phosphate pathway, non-oxidative phase, fructose-6P => ribose-5P (M00007)
